FMN biosynthesis in Lysinibacillus telephonicus

Class: Cofactor biosynthesis. Proteins placed by automatic annotation (unreviewed entries).

Sub-pathway: FMN from riboflavin (ATP route)
Step 1 of 1: riboflavin kinase (EC 2.7.1.26); FAD synthase (EC 2.7.7.2). Genes: ribF (EKG35_03845, A0A431UW48)
  riboflavin + ATP = FMN + ADP + H(+) [RHEA:14357]
  FMN + ATP + H(+) = FAD + diphosphate [RHEA:17237]
